MapMan bin: Cytoskeleton organisation > actin and tubulin folding > Prefoldin co-chaperone complex > component PFD2
Species: Spirodela polyrhiza
Database: MapMan bin assignment (MapMan store resource 545)
Identifier: 20.3.2.2
Parent bin: Cytoskeleton organisation > actin and tubulin folding > Prefoldin co-chaperone complex

Genes assigned to this bin (1):
- spipo2g0013100
